# Solyc05g053330.2 targets

Organism: Solanum lycopersicum
Source: PlantRegMap
Method: promoter scan with the factor's binding motif, no further support

Genes with the motif in their promoter (418):
ABCF6, ACAT1, adh3b, AN35, AnthOMT, AOC, app1, CHI14, clpP2, ERF-A1, exp11, FBA7, GAD3, gtsatom, hsc70.3, MKS2b, NAM1, PRO1, sbt4b, SlCKX7, Solyc00g030000.1, Solyc00g071180.2, Solyc00g088210.1, Solyc00g212260.1, Solyc00g303630.1,
Solyc01g005030.2, Solyc01g005580.2, Solyc01g006920.2, Solyc01g007960.2, Solyc01g009470.1, Solyc01g009750.2, Solyc01g014870.1, Solyc01g017750.1, Solyc01g047580.1, Solyc01g047590.1, Solyc01g059920.2, Solyc01g065900.1, Solyc01g066300.1, Solyc01g066910.2, Solyc01g067920.1, Solyc01g079970.2, Solyc01g080970.2, Solyc01g087690.1, Solyc01g087740.1, Solyc01g087830.1, Solyc01g088450.2, Solyc01g088790.2, Solyc01g091870.2, Solyc01g094820.2, Solyc01g096510.2,
Solyc01g097060.2, Solyc01g097430.2, Solyc01g097950.2, Solyc01g098330.1, Solyc01g103100.2, Solyc01g103340.2, Solyc01g104100.2, Solyc01g105910.1, Solyc01g107810.2, Solyc01g108820.1, Solyc01g108830.1, Solyc01g108900.2, Solyc01g109150.2, Solyc01g110580.2, Solyc02g010630.1, Solyc02g014770.2, Solyc02g020890.2, Solyc02g021140.2, Solyc02g030120.1, Solyc02g032620.1, Solyc02g033080.1, Solyc02g038680.1, Solyc02g055370.2, Solyc02g062580.2, Solyc02g063000.2,
Solyc02g067610.1, Solyc02g068830.1, Solyc02g068950.1, Solyc02g071310.2, Solyc02g072250.1, Solyc02g072530.1, Solyc02g074590.2, Solyc02g077430.2, Solyc02g078510.2, Solyc02g078960.2, Solyc02g079190.2, Solyc02g079560.1, Solyc02g079910.1, Solyc02g081380.2, Solyc02g084150.1, Solyc02g086690.2, Solyc02g090350.2, Solyc02g090860.2, Solyc02g091540.2, Solyc02g092080.1, Solyc02g092380.2, Solyc02g093210.2, Solyc02g093450.2, Solyc02g093650.2, Solyc02g094330.2,
Solyc02g094390.2, Solyc03g005110.2, Solyc03g005710.1, Solyc03g006740.1, Solyc03g007020.1, Solyc03g007300.1, Solyc03g007710.2, Solyc03g013250.2, Solyc03g013510.1, Solyc03g020040.2, Solyc03g033560.2, Solyc03g043780.1, Solyc03g053110.2, Solyc03g058330.2, Solyc03g058780.1, Solyc03g062790.2, Solyc03g078710.1, Solyc03g079970.1, Solyc03g079990.1, Solyc03g080180.2, Solyc03g081310.2, Solyc03g082690.2, Solyc03g082710.2, Solyc03g082830.1, Solyc03g083470.2,
Solyc03g091010.1, Solyc03g091020.1, Solyc03g091030.1, Solyc03g091040.1, Solyc03g093060.1, Solyc03g093070.1, Solyc03g093320.1, Solyc03g093850.1, Solyc03g095890.1, Solyc03g096740.2, Solyc03g097130.2, Solyc03g097180.2, Solyc03g098130.2, Solyc03g098300.1, Solyc03g111880.2, Solyc03g113510.1, Solyc03g114370.2, Solyc03g116530.2, Solyc03g117160.2, Solyc03g117380.2, Solyc03g118140.2, Solyc03g118230.1, Solyc03g119570.1, Solyc03g120810.2, Solyc03g122280.2,
Solyc03g122290.2, Solyc03g123410.1, Solyc03g123730.2, Solyc04g007490.2, Solyc04g007530.2, Solyc04g009520.2, Solyc04g009660.2, Solyc04g010110.2, Solyc04g011780.1, Solyc04g011900.2, Solyc04g011960.1, Solyc04g011980.1, Solyc04g014420.2, Solyc04g014620.1, Solyc04g015850.2, Solyc04g016240.2, Solyc04g018120.1, Solyc04g018170.1, Solyc04g025470.1, Solyc04g045520.2, Solyc04g047670.2, Solyc04g049310.1, Solyc04g057870.2, Solyc04g057990.2, Solyc04g058180.2,
Solyc04g064590.1, Solyc04g072560.2, Solyc04g072630.2, Solyc04g074550.2, Solyc04g074780.2, Solyc04g076250.2, Solyc04g076310.2, Solyc04g076480.2, Solyc04g076540.2, Solyc04g076930.1, Solyc04g078780.2, Solyc04g078980.2, Solyc04g082130.2, Solyc05g006380.1, Solyc05g007150.2, Solyc05g007720.1, Solyc05g009220.2, Solyc05g009480.1, Solyc05g009510.1, Solyc05g012550.2, Solyc05g012560.1, Solyc05g012860.1, Solyc05g014600.1, Solyc05g018910.1, Solyc05g021430.1,
Solyc05g025920.2, Solyc05g032760.2, Solyc05g039990.2, Solyc05g046060.1, Solyc05g049940.2, Solyc05g051940.2, Solyc05g052840.1, Solyc05g053090.1, Solyc05g053100.2, Solyc05g053420.1, Solyc05g053740.2, Solyc05g055580.1, Solyc06g007810.1, Solyc06g009500.1, Solyc06g010130.1, Solyc06g011320.1, Solyc06g033790.1, Solyc06g051490.1, Solyc06g051650.2, Solyc06g051730.2, Solyc06g053180.2, Solyc06g053400.2, Solyc06g054220.2, Solyc06g060400.2, Solyc06g060570.2,
Solyc06g061190.1, Solyc06g065200.2, Solyc06g065250.1, Solyc06g066790.2, Solyc06g068390.1, Solyc06g072020.1, Solyc06g073970.1, Solyc06g074800.1, Solyc06g074890.1, Solyc06g075410.2, Solyc06g082410.1, Solyc06g084060.2, Solyc07g007170.2, Solyc07g007240.2, Solyc07g007360.1, Solyc07g007810.2, Solyc07g018110.1, Solyc07g022790.2, Solyc07g025290.1, Solyc07g026890.1, Solyc07g039240.1, Solyc07g040730.1, Solyc07g041020.2, Solyc07g041840.1, Solyc07g042470.2,
Solyc07g042910.2, Solyc07g042920.1, Solyc07g043010.1, Solyc07g043660.2, Solyc07g044890.1, Solyc07g044940.1, Solyc07g047700.2, Solyc07g049420.1, Solyc07g053430.2, Solyc07g054150.2, Solyc07g054770.1, Solyc07g054820.2, Solyc07g054940.1, Solyc07g054980.1, Solyc07g055640.1, Solyc07g062000.1, Solyc07g062410.2, Solyc07g062420.1, Solyc07g063740.2, Solyc07g064220.1, Solyc07g066510.2, Solyc08g007430.1, Solyc08g008590.2, Solyc08g013950.1, Solyc08g014010.2,
Solyc08g014140.1, Solyc08g014440.2, Solyc08g014600.2, Solyc08g043150.1, Solyc08g047950.1, Solyc08g061430.1, Solyc08g061530.1, Solyc08g062780.1, Solyc08g062820.2, Solyc08g066550.2, Solyc08g067100.2, Solyc08g068800.2, Solyc08g069070.1, Solyc08g069220.1, Solyc08g074650.2, Solyc08g078880.2, Solyc08g080470.2, Solyc08g080500.2, Solyc08g080610.1, Solyc08g080690.2, Solyc08g081580.2, Solyc08g082510.1, Solyc08g082720.2, Solyc08g082810.2, Solyc09g005320.2,
Solyc09g005730.2, Solyc09g007690.1, Solyc09g009450.1, Solyc09g013140.1, Solyc09g014170.2, Solyc09g015100.2, Solyc09g015850.2, Solyc09g018010.2, Solyc09g018520.1, Solyc09g019970.2, Solyc09g031790.2, Solyc09g031880.1, Solyc09g042590.1, Solyc09g042610.1, Solyc09g047890.1, Solyc09g055360.1, Solyc09g055610.1, Solyc09g055620.1, Solyc09g056220.1, Solyc09g059930.1, Solyc09g063130.2, Solyc09g064850.2, Solyc09g065240.2, Solyc09g066030.1, Solyc09g075400.2,
Solyc09g075970.2, Solyc09g082580.2, Solyc09g082930.1, Solyc09g090970.2, Solyc09g092400.1, Solyc09g092620.2, Solyc09g092740.2, Solyc09g097980.2, Solyc10g006870.1, Solyc10g007100.2, Solyc10g012350.1, Solyc10g017840.1, Solyc10g018310.1, Solyc10g033560.1, Solyc10g036590.1, Solyc10g036700.1, Solyc10g044510.1, Solyc10g044950.1, Solyc10g047090.1, Solyc10g047500.1, Solyc10g047790.1, Solyc10g049580.1, Solyc10g049590.1, Solyc10g050520.1, Solyc10g050910.1,
Solyc10g054070.1, Solyc10g054380.1, Solyc10g054390.1, Solyc10g055520.1, Solyc10g075160.1, Solyc10g079140.1, Solyc10g081800.1, Solyc10g085770.1, Solyc10g086040.1, Solyc10g086210.1, Solyc10g086240.1, Solyc11g005560.1, Solyc11g008820.1, Solyc11g009090.1, Solyc11g012060.1, Solyc11g012480.1, Solyc11g012860.1, Solyc11g013340.1, Solyc11g013720.1, Solyc11g028170.1, Solyc11g028190.1, Solyc11g032160.1, Solyc11g039940.1, Solyc11g042460.1, Solyc11g044340.1,
Solyc11g051000.1, Solyc11g061760.1, Solyc11g065040.1, Solyc11g066850.1, Solyc11g067210.1, Solyc11g068830.1, Solyc11g073040.1, Solyc12g005620.1, Solyc12g005630.1, Solyc12g005660.1, Solyc12g006360.1, Solyc12g006390.1, Solyc12g008470.1, Solyc12g008620.1, Solyc12g008690.1, Solyc12g013590.1, Solyc12g013780.1, Solyc12g017380.1, Solyc12g017420.1, Solyc12g017850.1, Solyc12g017960.1, Solyc12g019600.1, Solyc12g019710.1, Solyc12g021360.1, Solyc12g027680.1,
Solyc12g035130.1, Solyc12g036330.1, Solyc12g036810.1, Solyc12g038470.1, Solyc12g038680.1, Solyc12g039140.1, Solyc12g042630.1, Solyc12g049400.1, Solyc12g056120.1, Solyc12g057110.2, Solyc12g088140.1, Solyc12g094430.1, Solyc12g098390.1, Solyc12g098590.1, SSR2, ST1, VGT2, YABBY2a
